AMP biosynthesis via de novo pathway in Psychromicrobium lacuslunae

Class: Purine metabolism. Proteins placed by automatic annotation (unreviewed entries).

Sub-pathway: AMP from IMP
Step 1 of 2: adenylosuccinate synthase (EC 6.3.4.4). Genes: purA (UM93_15415, A0A0D4C1S6)
  IMP + L-aspartate + GTP = N(6)-(1,2-dicarboxyethyl)-AMP + GDP + phosphate + 2 H(+) [RHEA:15753]
